GMP biosynthesis in Tangfeifania diversioriginum

Class: Purine metabolism. Proteins placed by automatic annotation (unreviewed entries).

Sub-pathway: GMP from XMP (L-Gln route)
Step 1 of 1: GMP synthase (glutamine-hydrolyzing) (EC 6.3.5.2). Genes: guaA (SAMN05444280_1037, A0A1M6BRS5)
  XMP + L-glutamine + ATP + H2O = GMP + L-glutamate + AMP + diphosphate + 2 H(+) [RHEA:11680]
